# Taurine and hypotaurine metabolism - Tetrapisispora phaffii
KEGG pathway tpf00430
Organism: Tetrapisispora phaffii (Eukaryotes > Fungi > Ascomycetes > Saccharomycetes)
The steps and any description are KEGG's general ones. This genome's genes are matched to them by orthology.
Class: Metabolism > Metabolism of other amino acids

Reactions:
L-Glutamate => 2-Oxoglutarate. L-Glutamate + NAD+ + H2O <=> 2-Oxoglutarate + Ammonia + NADH + H+ (R00243, EC 1.4.1.2). Catalysed by glutamate dehydrogenase: TPHA0F02350 (TPHA_0F02350).
Taurine => 5-L-Glutamyl-taurine. (5-L-Glutamyl)-peptide + Taurine <=> Peptide + 5-L-Glutamyl-taurine (R01687, EC 2.3.2.2). Catalysed by gamma-glutamyltranspeptidase / glutathione hydrolase: TPHA0K01020 (TPHA_0K01020).
